Organism: Roseovarius indicus. Proteins placed by automatic annotation (unreviewed entries).

Sub-pathway: CoA from (R)-pantothenate
Step 1 of 5: pantothenate kinase (EC 2.7.1.33). Genes: coaX (XM52_12935, A0A0T5P8U8)
  (R)-pantothenate + ATP = (R)-4'-phosphopantothenate + ADP + H(+) [RHEA:16373]
Step 3 of 5: phosphopantothenoylcysteine decarboxylase (EC 4.1.1.36); phosphopantothenate--cysteine ligase (CTP) (EC 6.3.2.5). Genes: coaBC (XM52_01520, A0A0T5PEF0)
  N-[(R)-4-phosphopantothenoyl]-L-cysteine + H(+) = (R)-4'-phosphopantetheine + CO2 [RHEA:16793]
  (R)-4'-phosphopantothenate + L-cysteine + CTP = N-[(R)-4-phosphopantothenoyl]-L-cysteine + CMP + diphosphate + H(+) [RHEA:19397]
Step 4 of 5: pantetheine-phosphate adenylyltransferase (EC 2.7.7.3). Genes: coaD (XM52_09435, A0A0T5PBD8)
  (R)-4'-phosphopantetheine + ATP + H(+) = 3'-dephospho-CoA + diphosphate [RHEA:19801]
Step 5 of 5: dephospho-CoA kinase (EC 2.7.1.24). Genes: coaE (XM52_00155, A0A0T5PE72)
  3'-dephospho-CoA + ATP = ADP + CoA + H(+) [RHEA:18245]

Pathway: coenzyme A biosynthesis (cofactor biosynthesis) in Roseovarius indicus.
